Myo-inositol biosynthesis in Laccaria amethystina LaAM-08-1

Class: Polyol metabolism. Proteins placed by automatic annotation (unreviewed entries).

Sub-pathway: myo-inositol from D-glucose 6-phosphate
Step 1 of 2: inositol-3-phosphate synthase (EC 5.5.1.4). Genes: K443DRAFT_638736 (A0A0C9XW85), K443DRAFT_676743 (A0A0C9Y5U3)
  D-glucose 6-phosphate = 1D-myo-inositol 3-phosphate [RHEA:10716]
Step 2 of 2: inositol-phosphate phosphatase (EC 3.1.3.25). Genes: K443DRAFT_539594 (A0A0C9XB07)
  a myo-inositol phosphate + H2O = myo-inositol + phosphate [RHEA:24056]
